Glycerolipid metabolism in Chroicocephalus maculipennis

Class: Lipid metabolism. Proteins placed by automatic annotation (unreviewed entries).

Member: diacylglycerol kinase (ATP) (EC 2.7.1.107). Genes: Dgke (CHRMAC_R05851, A0A7K5N6G7), Dgkd_1 (CHRMAC_R00692, A0A7K5NR70)
  a 1,2-diacyl-sn-glycerol + ATP = a 1,2-diacyl-sn-glycero-3-phosphate + ADP + H(+) [RHEA:10272]
  1,2-di-(9Z-octadecenoyl)-sn-glycerol + ATP = 1,2-di-(9Z-octadecenoyl)-sn-glycero-3-phosphate + ADP + H(+) [RHEA:40327]
Member: diacylglycerol kinase (ATP) (EC 2.7.1.107). Genes: Dgkd_0 (CHRMAC_R01618, A0A7K5NL02)
  1,2-di-(9Z-octadecenoyl)-sn-glycerol + ATP = 1,2-di-(9Z-octadecenoyl)-sn-glycero-3-phosphate + ADP + H(+) [RHEA:40327]
  a 1,2-diacyl-sn-glycerol + ATP = a 1,2-diacyl-sn-glycero-3-phosphate + ADP + H(+) [RHEA:10272]
Member: diacylglycerol kinase (ATP) (EC 2.7.1.107); ceramide kinase (EC 2.7.1.138); acylglycerol kinase (EC 2.7.1.94). Genes: Agk (CHRMAC_R04845, A0A7K5N0S3)
  1,2-di-(9Z-octadecenoyl)-sn-glycerol + ATP = 1,2-di-(9Z-octadecenoyl)-sn-glycero-3-phosphate + ADP + H(+) [RHEA:40327]
  a 1,2-diacyl-sn-glycerol + ATP = a 1,2-diacyl-sn-glycero-3-phosphate + ADP + H(+) [RHEA:10272]
  a 2-acylglycerol + ATP = a 2-acyl-sn-glycerol 3-phosphate + ADP + H(+) [RHEA:39847]
  an N-acylsphing-4-enine + ATP = an N-acylsphing-4-enine 1-phosphate + ADP + H(+) [RHEA:17929]
  a 1-acyl-sn-glycerol + ATP = a 1-acyl-sn-glycero-3-phosphate + ADP + H(+) [RHEA:33747]
  1-(5Z,8Z,11Z,14Z-eicosatetraenoyl)-sn-glycerol + ATP = 1-(5Z,8Z,11Z,14Z-eicosatetraenoyl)-sn-glycero-3-phosphate + ADP + H(+) [RHEA:43328]
  1-hexadecanoyl-sn-glycerol + ATP = 1-hexadecanoyl-sn-glycero-3-phosphate + ADP + H(+) [RHEA:43308]
  N-(hexanoyl)sphing-4-enine + ATP = N-hexanoylsphing-4-enine 1-phosphate + ADP + H(+) [RHEA:43312]
  2-(5Z,8Z,11Z,14Z-eicosatetraenoyl)-glycerol + ATP = 2-(5Z,8Z,11Z,14Z-eicosatetraenoyl)-sn-glycero-3-phosphate + ADP + H(+) [RHEA:43316]
  1-(9Z-octadecenoyl)-sn-glycerol + ATP = 1-(9Z-octadecenoyl)-sn-glycero-3-phosphate + ADP + H(+) [RHEA:41079]
  a monoacylglycerol + ATP = a monoacyl-sn-glycero-3-phosphate + ADP + H(+) [RHEA:19293]
Member: diacylglycerol kinase (ATP) (EC 2.7.1.107). Genes: Dgki (CHRMAC_R04844, A0A7K5N0B3)
  1,2-di-(9Z-octadecenoyl)-sn-glycerol + ATP = 1,2-di-(9Z-octadecenoyl)-sn-glycero-3-phosphate + ADP + H(+) [RHEA:40327]
  a 1,2-diacyl-sn-glycerol + ATP = a 1,2-diacyl-sn-glycero-3-phosphate + ADP + H(+) [RHEA:10272]
  1-octadecanoyl-2-(5Z,8Z,11Z,14Z-eicosatetraenoyl)-sn-glycerol + ATP = 1-octadecanoyl-2-(5Z,8Z,11Z,14Z-eicosatetraenoyl)-sn-glycero-3-phosphate + ADP + H(+) [RHEA:40323]
Member: diacylglycerol kinase (ATP) (EC 2.7.1.107); alkylglycerol kinase (EC 2.7.1.93). Genes: Dgkq (CHRMAC_R08641, A0A7K5NSA2)
  1,2-di-(9Z-octadecenoyl)-sn-glycerol + ATP = 1,2-di-(9Z-octadecenoyl)-sn-glycero-3-phosphate + ADP + H(+) [RHEA:40327]
  a 1,2-diacyl-sn-glycerol + ATP = a 1,2-diacyl-sn-glycero-3-phosphate + ADP + H(+) [RHEA:10272]
  1-octadecanoyl-2-(5Z,8Z,11Z,14Z-eicosatetraenoyl)-sn-glycerol + ATP = 1-octadecanoyl-2-(5Z,8Z,11Z,14Z-eicosatetraenoyl)-sn-glycero-3-phosphate + ADP + H(+) [RHEA:40323]
  1-O-hexadecyl-sn-glycerol + ATP = 1-O-hexadecyl-sn-glycero-3-phosphate + ADP + H(+) [RHEA:41672]
  1-O-hexadecyl-2-acetyl-sn-glycerol + ATP = 1-O-hexadecyl-2-acetyl-sn-glycero-3-phosphate + ADP + H(+) [RHEA:41676]
  a 1-O-alkyl-sn-glycerol + ATP = a 1-O-alkyl-sn-glycero-3-phosphate + ADP + H(+) [RHEA:16937]
  1-O-alkyl-2-acyl-sn-glycerol + ATP = 1-O-alkyl-2-acyl-sn-glycero-3-phosphate + ADP + H(+) [RHEA:44072]
Member: diacylglycerol kinase (ATP) (EC 2.7.1.107). Genes: Dgkb (CHRMAC_R04731, A0A7K5NGX0)
  1,2-di-(9Z-octadecenoyl)-sn-glycerol + ATP = 1,2-di-(9Z-octadecenoyl)-sn-glycero-3-phosphate + ADP + H(+) [RHEA:40327]
  a 1,2-diacyl-sn-glycerol + ATP = a 1,2-diacyl-sn-glycero-3-phosphate + ADP + H(+) [RHEA:10272]
  1-octadecanoyl-2-(5Z,8Z,11Z,14Z-eicosatetraenoyl)-sn-glycerol + ATP = 1-octadecanoyl-2-(5Z,8Z,11Z,14Z-eicosatetraenoyl)-sn-glycero-3-phosphate + ADP + H(+) [RHEA:40323]
  1,2-didecanoyl-sn-glycerol + ATP = 1,2-didecanoyl-sn-glycero-3-phosphate + ADP + H(+) [RHEA:43428]
Member: diacylglycerol kinase (ATP) (EC 2.7.1.107); alkylglycerol kinase (EC 2.7.1.93). Genes: Dgkz (CHRMAC_R07298, A0A7K5N7Z5)
  1,2-di-(9Z-octadecenoyl)-sn-glycerol + ATP = 1,2-di-(9Z-octadecenoyl)-sn-glycero-3-phosphate + ADP + H(+) [RHEA:40327]
  a 1,2-diacyl-sn-glycerol + ATP = a 1,2-diacyl-sn-glycero-3-phosphate + ADP + H(+) [RHEA:10272]
  1-octadecanoyl-2-(5Z,8Z,11Z,14Z-eicosatetraenoyl)-sn-glycerol + ATP = 1-octadecanoyl-2-(5Z,8Z,11Z,14Z-eicosatetraenoyl)-sn-glycero-3-phosphate + ADP + H(+) [RHEA:40323]
  1,2-didecanoyl-sn-glycerol + ATP = 1,2-didecanoyl-sn-glycero-3-phosphate + ADP + H(+) [RHEA:43428]
  1-O-hexadecyl-sn-glycerol + ATP = 1-O-hexadecyl-sn-glycero-3-phosphate + ADP + H(+) [RHEA:41672]
  a 1-O-alkyl-sn-glycerol + ATP = a 1-O-alkyl-sn-glycero-3-phosphate + ADP + H(+) [RHEA:16937]
  1-O-hexadecyl-2-acetyl-sn-glycerol + ATP = 1-O-hexadecyl-2-acetyl-sn-glycero-3-phosphate + ADP + H(+) [RHEA:41676]
  1-O-alkyl-2-acyl-sn-glycerol + ATP = 1-O-alkyl-2-acyl-sn-glycero-3-phosphate + ADP + H(+) [RHEA:44072]
  1-O-hexadecyl-2-(9Z-octadecenoyl)-sn-glycerol + ATP = 1-O-hexadecyl-2-(9Z-octadecenoyl)-sn-glycero-3-phosphate + ADP + H(+) [RHEA:40407]
  1-O-hexadecyl-2-(5Z,8Z,11Z,14Z-eicosatetraenoyl)-sn-glycerol + ATP = 1-O-hexadecyl-2-(5Z,8Z,11Z,14Z-eicosatetraenoyl)-sn-glycero-3-phosphate + ADP + H(+) [RHEA:40403]
  1-hexadecanoyl-2-(9Z-octadecenoyl)-sn-glycerol + ATP = 1-hexadecanoyl-2-(9Z-octadecenoyl)-sn-glycero-3-phosphate + ADP + H(+) [RHEA:43416]
  1,2-di-(5Z,8Z,11Z,14Z)-eicosatetraenoyl-sn-glycerol + ATP = 1,2-di-(5Z,8Z,11Z,14Z)-eicosatetraenoyl-sn-glycero-3-phosphate + ADP + H(+) [RHEA:40351]
  1-eicosanoyl-2-(5Z,8Z,11Z,14Z)-eicosatetraenoyl-sn-glycerol + ATP = 1-eicosanoyl-2-(5Z,8Z,11Z,14Z)-eicosatetraenoyl-sn-glycero-3-phosphate + ADP + H(+) [RHEA:40331]
  1-hexadecanoyl-2-(5Z,8Z,11Z,14Z-eicosatetraenoyl)-sn-glycerol + ATP = 1-hexadecanoyl-2-(5Z,8Z,11Z,14Z-eicosatetraenoyl)-sn-glycero-3-phosphate + ADP + H(+) [RHEA:40335]
  1,2-ditetradecanoyl-sn-glycerol + ATP = 1,2-ditetradecanoyl-sn-glycero-3-phosphate + ADP + H(+) [RHEA:43444]
  1-(9Z-octadecenoyl)-2-hexadecanoyl-sn-glycerol + ATP = 1-(9Z)-octadecenoyl-2-hexadecanoyl-sn-glycero-3-phosphate + ADP + H(+) [RHEA:43420]
  1-octadecanoyl-2-(4Z,7Z,10Z,13Z,16Z,19Z-docosahexaenoyl)-sn-glycerol + ATP = 1-octadecanoyl-2-(4Z,7Z,10Z,13Z,16Z,19Z-docosahexaenoyl)-sn-glycero-3-phosphate + ADP + H(+) [RHEA:40359]
  1-octadecanoyl-2-(9Z-octadecenoyl)-sn-glycerol + ATP = 1-octadecanoyl-2-(9Z-octadecenoyl)-sn-glycero-3-phosphate + ADP + H(+) [RHEA:43424]
